Organism: Homo sapiens
Evidence: text mining, prediction, high-throughput screens or automatic expansion of pathway diagrams; not curated as such by hand

Text-mined or predicted regulation:
- IRF8 (Interferon regulatory factor 8) induces transcription of [this gene product] [ExTRI; PMID 21862594]
- SPI1 (Transcription factor PU.1) induces transcription of [this gene product] [ExTRI; PMID 21862594]
- STAT1 (Signal transducer and activator of transcription 1-alpha/beta) induces transcription of [this gene product] [ExTRI; PMID 21862594]
- Transcription factors without a cited paper, each regulates transcription of [this gene product]: CTCF, EGR1, FOS [PAZAR, DoRothEA confidence D]

Target: C1QB
Identifier: P02746
Protein name: Complement C1q subcomponent subunit B